ABC transporters - Lactiplantibacillus paraplantarum
KEGG pathway lpx02010
Organism: Lactiplantibacillus paraplantarum (Prokaryotes > Bacteria > Bacilli > Lactiplantibacillus)
The steps and any description are KEGG's general ones. This genome's genes are matched to them by orthology.
Class: Environmental Information Processing > Membrane transport

The ATP-binding cassette (ABC) transporters form one of the largest known protein families, and are widespread in bacteria, archaea, and eukaryotes. They couple ATP hydrolysis to active transport of a wide variety of substrates such as ions, sugars, lipids, sterols, peptides, proteins, and drugs. The structure of a prokaryotic ABC transporter usually consists of three components; typically two integral membrane proteins each having six transmembrane segments, two peripheral proteins that bind and hydrolyze ATP, and a periplasmic (or lipoprotein) substrate-binding protein. Many of the genes for the three components form operons as in fact observed in many bacterial and archaeal genomes. On the other hand, in a typical eukaryotic ABC transporter, the membrane spanning protein and the ATP-binding protein are fused, forming a multi-domain protein with the membrane-spanning domain (MSD) and the nucleotide-binding domain (NBD).

## Interactions and regulation (reference wiring, genes placed by orthology)
- Orthophosphate is linked to the complex of ASU28_04415 [pstB]/ASU28_04420 [pstB] + ASU28_04410 [pstA] + ASU28_04405 [pstC] + ASU28_04350 [pstS]/ASU28_04400 [pstS] (relation type not given).
- L-Glutamine is linked to the complex of ASU28_04650 [glnQ] + ASU28_04645 [glnH] (relation type not given).
- Orthophosphoric monoester is linked to the complex of ASU28_04285 [phnC] + ASU28_04275 [phnE]/ASU28_04280 [phnE] + ASU28_04290 [phnD] (relation type not given).
- Teichoic acid is linked to the complex of ASU28_01810 [tagH] + ASU28_01805 [tagG] (relation type not given).
- Alkanesulfonate is linked to the complex of ASU28_02410 [ssuB] + ASU28_02405 [ssuC] + ASU28_02400 [ssuA] (relation type not given).
- L-Aspartate/L-Glutamate/L-Glutamine is linked to the complex of ASU28_03005 [peb1A]/ASU28_07985 [peb1A] + ASU28_03010 [peb1B] group (ASU28_03010 [peb1B], ASU28_03015 [peb1B], ASU28_07990 [peb1B], ASU28_07995 [peb1B]) + ASU28_07980 [peb1C] (relation type not given).
- Spermidine/Putrescine is linked to the complex of ASU28_03740 [potA] + ASU28_03735 [potB] + ASU28_03730 [potC] + ASU28_03725 [potD] (relation type not given).
- Fe3+ is linked to the complex of ASU28_07280 [afuC] + ASU28_07270 [afuB] + ASU28_07275 [afuA] (relation type not given).
- L-Cystine is linked to the complex of ASU28_12905 [tcyC] + ASU28_12900 [tcyB] + ASU28_12895 [tcyA]/ASU28_12910 [tcyA] (relation type not given).
- L-Arginine/L-Lysine/L-Histidine is linked to the complex of ASU28_09100 [artQ]/ASU28_13215 [artQ] + glnQ (relation type not given).
- Maltose/Maltodextrin is linked to ASU28_03560 [msmX] (relation type not given).
- Betaine/Choline/L-Proline is linked to the complex of ASU28_01910 [opuA]/ASU28_06645 [opuA] + ASU28_06650 [opuBD]/ASU28_06660 [opuBD] + ASU28_01905 [opuC]/ASU28_06655 [opuC] (relation type not given).
- Galactose oligosaccharide/Cyclomaltodextrin/Maltodextrin is linked to the complex of ASU28_03560 [msmX] + ASU28_03545 [ganQ] + ASU28_03540 [ganP] + ASU28_03535 [cycB] (relation type not given).
- L-Valine/L-Leucine/L-Isoleucine is linked to the complex of ASU28_12105 [livF] + ASU28_12110 [livG] + ASU28_12115 [livM] + ASU28_12120 [livH] + ASU28_12125 [livK] (relation type not given).
- Melibiose/Raffinose/Isomaltotriose is linked to ASU28_03560 [msmX] (relation type not given).
- Mannitol/D-Sorbitol is linked to ASU28_03560 [msmX] (relation type not given).
- D-Methionine is linked to the complex of ASU28_07250 [metN]/ASU28_10175 [metN] + ASU28_07255 [metI]/ASU28_10170 [metI] + ASU28_07260 [metQ]/ASU28_10165 [metQ] (relation type not given).
- Sucrose/Maltose/alpha,alpha-Trehalose is linked to ASU28_03560 [msmX] (relation type not given).
- Oligopeptide is linked to the complex of ASU28_05000 [oppF] + ASU28_04995 [oppD] + ASU28_04990 [oppC] + ASU28_04985 [oppB] + ASU28_00080 [oppA] group (ASU28_00080 [oppA], ASU28_01775 [oppA], ASU28_01780 [oppA], ASU28_03205 [oppA], ASU28_04565 [oppA], ASU28_04980 [oppA]) (relation type not given).
- Cellobiose is linked to ASU28_03560 [msmX] (relation type not given).
- alpha-1,5-L-Arabinobiose/alpha-1,5-L-Arabinotriose/alpha-1,5-L-Arabinotetraose is linked to ASU28_03560 [msmX] (relation type not given).
- Chitobiose is linked to ASU28_03560 [msmX] (relation type not given).
- Manganese is linked to the complex of ASU28_00775 [mntA] + ASU28_00770 [mntB] + ASU28_00765 [mntC] (relation type not given).
- D-Glucose/D-Mannose is linked to ASU28_03560 [msmX] (relation type not given).
- Cobalt ion is linked to the complex of ASU28_03235 [cbiQ] + ASU28_03240 [cbiM] + ASU28_03230 [cbiO] (relation type not given).
- Nickel is linked to the complex of ASU28_03235 [cbiQ] + ASU28_03240 [cbiM] + ASU28_03230 [cbiO] (relation type not given).
- Biotin is linked to ASU28_03820 [bioY] (relation type not given).
- Biotin is linked to the complex of ASU28_00860 [ecfT]/ASU28_01705 [ecfT]/ASU28_03420 [ecfT] + cbiO + ASU28_03820 [bioY] + ASU28_00865 [ecfA2] (relation type not given).
- sn-Glycerol 3-phosphate is linked to the complex of ASU28_05260 [ugpC] + ASU28_05270 [ugpE] + ASU28_05265 [ugpA] + ASU28_05275 [ugpB] (relation type not given).

## Genes
- ASU28_02400: ABC transporter [K15553]
- ASU28_02405: ABC transporter permease [K15554]
- ASU28_02410: ABC transporter ATP-binding protein [K15555; EC 7.6.2.14]
- ASU28_07275: iron ABC transporter substrate-binding protein [K02012]
- ASU28_07270: iron ABC transporter permease [K02011]
- ASU28_07280: iron ABC transporter ATP-binding protein [K02010; EC 7.2.2.7]
- ASU28_03725: spermidine/putrescine ABC transporter substrate-binding protein [K11069]
- ASU28_03730: spermidine/putrescine ABC transporter permease [K11070]
- ASU28_03735: spermidine/putrescine ABC transporter permease [K11071]
- ASU28_03740: spermidine/putrescine ABC transporter ATP-binding protein [K11072; EC 7.6.2.11]
- ASU28_01905: glycine/betaine ABC transporter permease [K05845]
- ASU28_06655: glycine/betaine ABC transporter substrate-binding protein [K05845]
- ASU28_06650: choline ABC transporter permease [K05846]
- ASU28_06660: amino acid ABC transporter permease [K05846]
- ASU28_01910: ABC transporter ATP-binding protein [K05847; EC 7.6.2.9]
- ASU28_06645: glycine/betaine ABC transporter ATP-binding protein [K05847; EC 7.6.2.9]
- ASU28_03560: sugar ABC transporter ATP-binding protein [K10112; EC 7.5.2.-]
- ASU28_03535: sugar ABC transporter substrate-binding protein [K15770]
- ASU28_03540: sugar ABC transporter permease [K15771]
- ASU28_03545: sugar ABC transporter permease [K15772]
- ASU28_14405: ribose pyranase [K06726; EC 5.4.99.62]
- ASU28_05275: glycerol-3-phosphate ABC transporter substrate-binding protein [K05813]
- ASU28_05265: glycerol-3-phosphate ABC transporter permease [K05814]
- ASU28_05270: glycerol-3-phosphate ABC transporter permease [K05815]
- ASU28_05260: glycerol-3-phosphate ABC transporter ATP-binding protein [K05816; EC 7.6.2.10]
- ASU28_04350: phosphate ABC transporter substrate-binding protein [K02040]
- ASU28_04400: phosphate ABC transporter substrate-binding protein [K02040]
- ASU28_04405: phosphate ABC transporter permease [K02037]
- ASU28_04410: phosphate ABC transporter permease [K02038]
- ASU28_04415: phosphate ABC transporter ATP-binding protein [K02036; EC 7.3.2.1]
- ASU28_04420: phosphate ABC transporter ATP-binding protein [K02036; EC 7.3.2.1]
- ASU28_04290: phosphonate ABC transporter substrate-binding protein [K02044]
- ASU28_04275: ABC transporter permease [K02042]
- ASU28_04280: phosphonate ABC transporter permease [K02042]
- ASU28_04285: phosphonate ABC transporter ATP-binding protein [K02041; EC 7.3.2.2]
- ASU28_04645: glutamine ABC transporter substrate-binding protein [K10036]
- ASU28_04650: peptide ABC transporter ATP-binding protein [K10038; EC 7.4.2.1]
- ASU28_03005: glutamine ABC transporter substrate-binding protein [K10039]
- ASU28_07985: glutamine ABC transporter substrate-binding protein [K10039]
- ASU28_03010: glutamine ABC transporter permease [K10040]
- ASU28_03015: glutamine ABC transporter permease [K10040]
- ASU28_07990: glutamine ABC transporter permease [K10040]
- ASU28_07995: glutamine ABC transporter permease [K10040]
- ASU28_07980: amino acid ABC transporter ATP-binding protein [K10041; EC 7.4.2.1]
- ASU28_12895: amino acid ABC transporter substrate-binding protein [K02424]
- ASU28_12910: amino acid ABC transporter substrate-binding protein [K02424]
- ASU28_12900: cysteine ABC transporter permease [K10009]
- ASU28_12905: arginine ABC transporter ATP-binding protein [K10010; EC 7.4.2.1]
- ASU28_09100: ABC transporter permease [K17077]
- ASU28_13215: ABC transporter permease [K17077]
- glnQ (ASU28_09095): glutamine ABC transporter ATP-binding protein [K23060; EC 7.4.2.1]
- ASU28_12125: branched-chain amino acid ABC transporter substrate-binding protein [K01999]
- ASU28_12120: ABC transporter permease [K01997]
- ASU28_12115: branched-chain amino acid ABC transporter permease [K01998]
- ASU28_12110: ABC transporter ATP-binding protein [K01995]
- ASU28_12105: ABC transporter ATP-binding protein [K01996]
- ASU28_07260: metal ABC transporter substrate-binding protein [K02073]
- ASU28_10165: methionine ABC transporter substrate-binding protein [K02073]
- ASU28_07255: methionine ABC transporter permease [K02072]
- ASU28_10170: methionine ABC transporter permease [K02072]
- ASU28_07250: phosphate ABC transporter ATP-binding protein [K02071]
- ASU28_10175: methionine ABC transporter ATP-binding protein [K02071]
- ASU28_00080: peptide ABC transporter substrate-binding protein [K15580]
- ASU28_01775: peptide ABC transporter substrate-binding protein [K15580]
- ASU28_01780: peptide ABC transporter substrate-binding protein [K15580]
- ASU28_03205: peptide ABC transporter substrate-binding protein [K15580]
- ASU28_04565: peptide ABC transporter substrate-binding protein [K15580]
- ASU28_04980: peptide ABC transporter substrate-binding protein [K15580]
- ASU28_04985: peptide ABC transporter permease [K15581]
- ASU28_04990: peptide ABC transporter permease [K15582]
- ASU28_04995: peptide ABC transporter ATP-binding protein [K15583]
- ASU28_05000: peptide ABC transporter substrate-binding protein [K10823]
- ASU28_00765: manganese ABC transporter substrate-binding protein [K19975]
- ASU28_00770: hypothetical protein [K19976]
- ASU28_00775: manganese ABC transporter ATP-binding protein [K19973; EC 7.2.2.5]
- ASU28_03240: cobalamin biosynthesis protein CbiM [K02007]
- ASU28_03235: cobalt ABC transporter permease [K02008]
- ASU28_03230: cobalt ABC transporter [K02006]
- ASU28_03820: biotin biosynthesis protein BioY [K03523]
- ASU28_00860: cobalt ABC transporter ATP-binding protein [K16785]
- ASU28_01705: ABC transporter permease [K16785]
- ASU28_03420: hypothetical protein [K16785]
- cbiO (ASU28_00870): energy-coupling factor transporter ATPase [K16786; EC 7.-.-.-]
- ASU28_00865: energy-coupling factor transporter ATPase [K16787; EC 7.-.-.-]
- ASU28_01805: Teichoic acid translocation permease TagG [K09692]
- ASU28_01810: teichoic acid ABC transporter ATP-binding protein [K09693; EC 7.5.2.4]
- ASU28_03780: acetoin ABC transporter permease [K16919]
- ASU28_03775: multidrug ABC transporter [K16921]
- ASU28_08570: multidrug ABC transporter [K16921]
- ASU28_02565: multidrug ABC transporter ATP-binding protein [K18889]
- ASU28_02570: multidrug ABC transporter ATP-binding protein [K18890]
- ASU28_10665: multidrug DMT transporter permease [K18104; EC 7.6.2.2]
- ASU28_12055: multidrug ABC transporter permease [K18104; EC 7.6.2.2]
- ASU28_12340: multidrug ABC transporter ATP-binding protein [K18891]
- ASU28_12335: multidrug ABC transporter permease [K18892]
- ASU28_10335: multidrug ABC transporter ATP-binding protein [K18887]
- ASU28_10330: multidrug ABC transporter ATP-binding protein [K18888]
- ASU28_02050: peptide ABC transporter ATP-binding protein [K20344]
- ASU28_00645: amino acid ABC transporter ATP-binding protein [K16012]
- ASU28_00650: cysteine ABC transporter ATP-binding protein [K16013]
- ASU28_01710: ABC transporter ATP-binding protein [K18231]
